One subsystem of EMBL GEMs Rhodococcus fascians A44A A44a, a genome-scale metabolic model of Rhodococcus fascians A44A A44a: 13 reactions and 19 genes.
The model file names no subsystems; reactions are grouped by the subsystem or pathway that their identifiers have in BiGG, VMH, KEGG or MetaCyc, so a group may be only a fragment of its pathway.

reaction | equation | compartment | EC | gene rule | PMID
Acetate kinase | Acetate + ATP <=> Acetyl phosphate + ADP | cytosol | 2.7.2.15 | WP_020110801.1 or WP_020113365.1 | -
Phosphotransacetylase | Acetyl-CoA + Phosphate <=> Acetyl phosphate + CoA | cytosol | 2.3.1.8 | WP_037185155.1 | -
Acetyl-CoA synthetase | Acetate + ATP + CoA => Acetyl-CoA + AMP + Diphosphate | cytosol | 6.2.1.1 | WP_037181653.1 or WP_037183162.1 | -
Acetaldehyde dehydrogenase (acetylating) | Acetaldehyde + CoA + NAD+ <=> Acetyl-CoA + H+ + NADH | cytosol | 1.2.1.10 | WP_037180990.1 | -
Aldose reductase (acetol) | Acetol + H+ + NADPH => (S)-Propane-1,2-diol + NADP+ | cytosol | - | - | -
(S)-Malate:(acceptor) oxidoreductase | FAD + L-Malate => FADH2 + Oxaloacetate | cytosol | 1.1.5.4 | WP_033189594.1 | -
Oxaloacetate decarboxylase | H+ + Oxaloacetate => CO2 + Pyruvate | cytosol | 4.1.1.3 | WP_019665449.1 | -
Pyruvate flavodoxin oxidoreductase | CoA + H+ + Pyruvate + Flavodoxin (oxidized) - obsolete => Acetyl-CoA + CO2 + Flavodoxin (reduced) - obsolete | cytosol | 1.2.7.-, 1.2.7.1 | WP_019667781.1 and WP_026347664.1 | -
Pyruvate decarboxylase | H+ + Pyruvate => Acetaldehyde + CO2 | cytosol | 4.1.1.1 | WP_027498553.1 | -
Alcohol dehydrogenase  reverse rxn  acetaldehyde   ethanol | Acetaldehyde + H+ + NADH => Ethanol + NAD+ | cytosol | 1.1.1.71 | WP_015586174.1 or WP_037144832.1 or WP_037180822.1 | -
Alcohol dehydrogenase (ethanol) | Ethanol + NAD+ <=> Acetaldehyde + H+ + NADH | cytosol | 1.1.1.71 | WP_015586174.1 or WP_019662993.1 or WP_019663497.1 or WP_019663709.1 or WP_037144832.1 or WP_037180822.1 | -
D-Lactaldehyde NAD+ oxidoreductase (glutathione-formylating) | Reduced glutathione + D-Lactaldehyde + NAD+ <=> H+ + (R)-S-Lactoylglutathione + NADH | cytosol | - | WP_019662993.1 or WP_037108000.1 | -
L LACD | L-Lactate + 2 Ferricytochrome c => Pyruvate + 2 Ferrocytochrome c C42H53FeN8O6S2 | cytosol | - | WP_020111190.1 | -

Subsystem: Pyruvate metabolism